A KEGG organism pathway
Organism: Octadecabacter arcticus (Prokaryotes > Bacteria > Alphaproteobacteria > Octadecabacter)
The steps and any description are KEGG's general ones. This genome's genes are matched to them by orthology.

[Reaction sequence 1]
1) L-Histidine => Urocanate. L-Histidine <=> Urocanate + Ammonia (R01168, EC 4.3.1.3). Catalysed by histidine ammonia-lyase: hutH (OA238_c03630).
2) Urocanate => 4-Imidazolone-5-propanoate. 4-Imidazolone-5-propanoate <=> Urocanate + H2O (R02914, EC 4.2.1.49). Catalysed by urocanate hydratase: hutU (OA238_c03610).
3) 4-Imidazolone-5-propanoate => N-Formimino-L-glutamate. 4-Imidazolone-5-propanoate + H2O <=> N-Formimino-L-glutamate (R02288, EC 3.5.2.7). Catalysed by imidazolonepropionase: hutI (OA238_c03640).
4) N-Formimino-L-glutamate => N-Formyl-L-glutamate. N-Formimino-L-glutamate + H2O <=> N-Formyl-L-glutamate + Ammonia (R02286, EC 3.5.3.13). Catalysed by formimidoylglutamate deiminase: hutF (OA238_c03650).
5) N-Formyl-L-glutamate => L-Glutamate. N-Formyl-L-glutamate + H2O <=> Formate + L-Glutamate (R00525, EC 3.5.1.68). Catalysed by N-formylglutamate deformylase: hutG (OA238_c03620).

[Reaction sequence 2 (genes listed for only part of it)]
1) 5-Phospho-alpha-D-ribose 1-diphosphate <=> 1-(5-Phospho-D-ribosyl)-ATP. 1-(5-Phospho-D-ribosyl)-ATP + Diphosphate <=> ATP + 5-Phospho-alpha-D-ribose 1-diphosphate (R01071, EC 2.4.2.17). Catalysed by ATP phosphoribosyltransferase: hisG (OA238_c05100); ATP phosphoribosyltransferase regulatory subunit: hisZ (OA238_c05090).
2) 1-(5-Phospho-D-ribosyl)-ATP => Phosphoribosyl-AMP. 1-(5-Phospho-D-ribosyl)-ATP + H2O <=> Phosphoribosyl-AMP + Diphosphate (R04035, EC 3.6.1.31). Catalysed by phosphoribosyl-ATP pyrophosphohydrolase: hisE (OA238_c07540).
3) Phosphoribosyl-AMP => 5-(5-Phospho-D-ribosylaminoformimino)-1-(5-phosphoribosyl)-imidazole-4-carboxamide. Phosphoribosyl-AMP + H2O <=> 5-(5-Phospho-D-ribosylaminoformimino)-1-(5-phosphoribosyl)-imidazole-4-carboxamide (R04037, EC 3.5.4.19). Catalysed by phosphoribosyl-AMP cyclohydrolase: hisL (OA238_c21380).
4) 5-(5-Phospho-D-ribosylaminoformimino)-1-(5-phosphoribosyl)-imidazole-4-carboxamide <=> N-(5'-Phospho-D-1'-ribulosylformimino)-5-amino-1-(5''-phospho-D-ribosyl)-4-imidazolecarboxamide (R04640, EC 5.3.1.16). Catalysed by phosphoribosylformimino-5-aminoimidazole carboxamide ribotide isomerase: hisA1 (OA238_c07570), hisA2 (OA238_c17430), hisA3 (OA238_c18460).
5) N-(5'-Phospho-D-1'-ribulosylformimino)-5-amino-1-(5''-phospho-D-ribosyl)-4-imidazolecarboxamide => D-erythro-1-(Imidazol-4-yl)glycerol 3-phosphate. N-(5'-Phospho-D-1'-ribulosylformimino)-5-amino-1-(5''-phospho-D-ribosyl)-4-imidazolecarboxamide + L-Glutamine <=> D-erythro-1-(Imidazol-4-yl)glycerol 3-phosphate + 1-(5'-Phosphoribosyl)-5-amino-4-imidazolecarboxamide + L-Glutamate (R04558, EC 4.3.2.10). Catalysed by imidazole glycerol-phosphate synthase subunit HisF: hisF (OA238_c07550); imidazole glycerol-phosphate synthase subunit HisH: hisH (OA238_c07590).
6) D-erythro-1-(Imidazol-4-yl)glycerol 3-phosphate => 3-(Imidazol-4-yl)-2-oxopropyl phosphate. D-erythro-1-(Imidazol-4-yl)glycerol 3-phosphate <=> 3-(Imidazol-4-yl)-2-oxopropyl phosphate + H2O (R03457, EC 4.2.1.19). Catalysed by imidazoleglycerol-phosphate dehydratase: hisB (OA238_c07600).
7) 3-(Imidazol-4-yl)-2-oxopropyl phosphate <=> L-Histidinol phosphate. L-Histidinol phosphate + 2-Oxoglutarate <=> 3-(Imidazol-4-yl)-2-oxopropyl phosphate + L-Glutamate (R03243, EC 2.6.1.9). Catalysed by histidinol-phosphate aminotransferase: hisC (OA238_c05160), OA238_c09570.
8) L-Histidinol phosphate => L-Histidinol. Reaction R03013. No gene is listed for this step.
9) L-Histidinol => L-Histidinal. L-Histidinol + NAD+ <=> L-Histidinal + NADH + H+ (R03012, EC 1.1.1.23). Catalysed by histidinol dehydrogenase: hisD3 (OA238_c23860).
10) L-Histidinal => L-Histidine. L-Histidinal + H2O + NAD+ <=> L-Histidine + NADH + H+ (R01163, EC 1.1.1.23). Catalysed by histidinol dehydrogenase: hisD3.

[Further reactions]
* Imidazole-4-acetaldehyde => Imidazole-4-acetate. Imidazole-4-acetaldehyde + NAD+ + H2O <=> Imidazole-4-acetate + NADH + H+ (R04065, EC 1.2.1.3). Catalysed by aldehyde dehydrogenase (NAD+): OA238_c31390, OA238_c34210, OA238_c35010, OA238_c44970, OA238_c47800.
* N-Methylhistamine => Methylimidazole acetaldehyde. N-Methylhistamine + H2O + Oxygen <=> Methylimidazole acetaldehyde + Ammonia + Hydrogen peroxide (R04674, EC 1.4.3.4). Catalysed by monoamine oxidase: OA238_c17570, OA238_c43840.

[Compounds on the reference map, across all species]
L-Glutamate; 2-Oxoglutarate; L-Aspartate; 5-Phospho-alpha-D-ribose 1-diphosphate; L-Histidine; Carnosine; Histamine; N-Formimino-L-glutamate; Urocanate; L-Histidinol; N-Formyl-L-aspartate; N-Formyl-L-glutamate; L-Histidinol phosphate; N(pi)-Methyl-L-histidine; beta-Alanyl-N(pi)-methyl-L-histidine; 3-(Imidazol-4-yl)-2-oxopropyl phosphate; L-Histidinal; 1-(5-Phospho-D-ribosyl)-ATP; Phosphoribosyl-AMP; Imidazole-4-acetate; Imidazol-5-yl-pyruvate; N-Formimino-L-aspartate; 4-Imidazolone-5-propanoate; 1-(5-Phosphoribosyl)imidazole-4-acetate; D-erythro-1-(Imidazol-4-yl)glycerol 3-phosphate; 1-(5'-Phosphoribosyl)-5-amino-4-imidazolecarboxamide; 5-(5-Phospho-D-ribosylaminoformimino)-1-(5-phosphoribosyl)-imidazole-4-carboxamide; N-(5'-Phospho-D-1'-ribulosylformimino)-5-amino-1-(5''-phospho-D-ribosyl)-4-imidazolecarboxamide; N-Methylhistamine; Imidazole-4-acetaldehyde; (1-Ribosylimidazole)-4-acetate; 4-Imidazolone-5-acetate; 4-(beta-Acetylaminoethyl)imidazole; Hydantoin-5-propionate; Imidazole lactate; Ergothioneine; Thiourocanic acid; 4-Oxoglutaramate; Hercynine; Methylimidazole acetaldehyde; Methylimidazoleacetic acid; N-Carbamyl-L-glutamate; Isoglutamine; Formylisoglutamine; Dihydrourocanate; S-(Hercyn-2-yl)-L-cysteine S-oxide; gamma-L-Glutamyl-S-(hercyn-2-yl)-L-cysteine S-oxide

This pathway is Histidine metabolism - Octadecabacter arcticus.
KEGG pathway oar00340
Class: Metabolism > Amino acid metabolism

[Modules complete in this genome]
* Histidine degradation, histidine => N-formiminoglutamate => glutamate (M00045)

[Related pathways]
* Pentose phosphate pathway; Purine metabolism; Alanine, aspartate and glutamate metabolism
